Glutathione metabolism in Pipistrellus kuhlii

Class: Sulfur metabolism. Proteins placed by automatic annotation (unreviewed entries).

Member: gamma-glutamyltransferase (EC 2.3.2.2); glutathione gamma-glutamate hydrolase (EC 3.4.19.13). Genes: mPipKuh1_005529 (A0A7J7RGJ5), mPipKuh1_005528 (A0A7J7Y8L0)
  an N-terminal (5-L-glutamyl)-[peptide] + an alpha-amino acid = 5-L-glutamyl amino acid + an N-terminal L-alpha-aminoacyl-[peptide] [RHEA:23904]
  an S-substituted glutathione + H2O = an S-substituted L-cysteinylglycine + L-glutamate [RHEA:59468]
  glutathione + H2O = L-cysteinylglycine + L-glutamate [RHEA:28807]
Member: glutathione gamma-glutamate hydrolase (EC 3.4.19.13); gamma-glutamyltransferase (EC 2.3.2.2). Genes: mPipKuh1_005528 (A0A7J7Y8X8)
  an S-substituted glutathione + H2O = an S-substituted L-cysteinylglycine + L-glutamate [RHEA:59468]
  glutathione + H2O = L-cysteinylglycine + L-glutamate [RHEA:28807]
  an N-terminal (5-L-glutamyl)-[peptide] + an alpha-amino acid = 5-L-glutamyl amino acid + an N-terminal L-alpha-aminoacyl-[peptide] [RHEA:23904]
Member: glutathione gamma-glutamate hydrolase (EC 3.4.19.13); gamma-glutamyltransferase (EC 2.3.2.2); leukotriene-C4 hydrolase (EC 3.4.19.14). Genes: mPipKuh1_005526 (A0A7J7RGF1)
  an S-substituted glutathione + H2O = an S-substituted L-cysteinylglycine + L-glutamate [RHEA:59468]
  glutathione + H2O = L-cysteinylglycine + L-glutamate [RHEA:28807]
  an N-terminal (5-L-glutamyl)-[peptide] + an alpha-amino acid = 5-L-glutamyl amino acid + an N-terminal L-alpha-aminoacyl-[peptide] [RHEA:23904]
  leukotriene C4 + H2O = leukotriene D4 + L-glutamate [RHEA:31563]
  S-[(2E,6E,10E)-geranylgeranyl]-L-glutathione + H2O = S-[(2E,6E,10E)-geranylgeranyl]-L-cysteinylglycine + L-glutamate [RHEA:65120]
